Coenzyme metabolism > chlorophyll metabolism > chlorophyll biosynthesis > magnesium-chelatase complex > component CHLI
Oryza sativa Kitaake, MapMan bin assignment (PLAZA 5.0)

Identifier: 7.13.1.1.3
Parent bin: Coenzyme metabolism > chlorophyll metabolism > chlorophyll biosynthesis > magnesium-chelatase complex

Genes assigned to this bin (1):
- OsKitaake03g231800
